Organism: Burkholderia plantarii. Proteins placed by automatic annotation (unreviewed entries).

Sub-pathway: L-seryl-tRNA(Sec) from L-serine and tRNA(Sec)
Step 1 of 1: serine--tRNA ligase (EC 6.1.1.11). Genes: serS (BGL_1c08310, A0A0B6RWG6)
  tRNA(Ser) + L-serine + ATP = L-seryl-tRNA(Ser) + AMP + diphosphate + H(+) [RHEA:12292]
  tRNA(Sec) + L-serine + ATP = L-seryl-tRNA(Sec) + AMP + diphosphate + H(+) [RHEA:42580]

Sub-pathway: selenocysteinyl-tRNA(Sec) from L-seryl-tRNA(Sec) (bacterial route)
Step 1 of 1: L-seryl-tRNA(Sec) selenium transferase (EC 2.9.1.1). Genes: selA (BGL_2c17760, A0A0B6RWY8)
  L-seryl-tRNA(Sec) + selenophosphate + H(+) = L-selenocysteinyl-tRNA(Sec) + phosphate [RHEA:22728]

Pathway: selenocysteinyl-tRNA(Sec) biosynthesis (aminoacyl-trna biosynthesis) in Burkholderia plantarii.
